Cell wall organisation > hemicellulose > heteromannan > biosynthesis > mannan synthase activities
Solanum tuberosum, MapMan bin assignment (PLAZA 5.0)

Identifier: 21.2.3.1.1
Parent bin: Cell wall organisation > hemicellulose > heteromannan > biosynthesis
Child terms with annotated genes: Cell wall organisation > hemicellulose > heteromannan > biosynthesis > mannan synthase activities > mannan synthase (CSLA) (6); Cell wall organisation > hemicellulose > heteromannan > biosynthesis > mannan synthase activities > mannan synthase (CSLD) (7)

Cell wall organisation > hemicellulose > heteromannan > biosynthesis > mannan synthase activities > mannan synthase (CSLA) (6):
LOC102596604, LOC102578162, PGSC0003DMG400023381, LOC102590208, LOC102596035, LOC102598153

Cell wall organisation > hemicellulose > heteromannan > biosynthesis > mannan synthase activities > mannan synthase (CSLD) (7):
LOC102605616 LOC102583679 LOC102581411 LOC102579864 LOC102588915 LOC102593751 LOC102583574
